Organism: Schrenkiella parvula
Source: MapMan bin assignment (PLAZA 5.0)

D-arabinose-5-phosphate isomerase (1):
Sp5g07760

Synthase (1):
Sp5g34553

Synthetase (1):
Sp1g39560

MapMan bin: Cell wall organisation > pectin > rhamnogalacturonan II > biosynthesis > 2-keto-3-deoxymanno-octulosonic acid (KDO) biosynthesis
Identifier: 21.3.3.1.2
Parent bin: Cell wall organisation > pectin > rhamnogalacturonan II > biosynthesis
Child terms with annotated genes: Cell wall organisation > pectin > rhamnogalacturonan II > biosynthesis > 2-keto-3-deoxymanno-octulosonic acid (KDO) biosynthesis > D-arabinose-5-phosphate isomerase (1); Cell wall organisation > pectin > rhamnogalacturonan II > biosynthesis > 2-keto-3-deoxymanno-octulosonic acid (KDO) biosynthesis > KDO-8-phosphate synthase (1); Cell wall organisation > pectin > rhamnogalacturonan II > biosynthesis > 2-keto-3-deoxymanno-octulosonic acid (KDO) biosynthesis > CMP-KDO synthetase (1)
